L-lysine degradation via saccharopine pathway in Pseudohaliea rubra DSM 19751

Class: Amino-acid degradation. Proteins placed by automatic annotation (unreviewed entries).

Sub-pathway: glutaryl-CoA from L-lysine
Step 6 of 6: dihydrolipoyllysine-residue succinyltransferase (EC 2.3.1.61). Genes: HRUBRA_01815 (A0A095XUR5)
  N(6)-[(R)-dihydrolipoyl]-L-lysyl-[protein] + succinyl-CoA = N(6)-[(R)-S(8)-succinyldihydrolipoyl]-L-lysyl-[protein] + CoA [RHEA:15213]
